Organism: Carica papaya
Source: MapMan bin assignment (PLAZA 5.0)

Module N (3):
Cpa.g.sc116.77, Cpa.g.sc257.6, Cpa.g.sc52.96

Module Q (2):
Cpa.g.sc62.151, Cpa.g.sc38.8

Module P (2):
Cpa.g.sc87.115, Cpa.g.sc900.3

Non-core modules (24):
Cpa.g.c32742, Cpa.g.sc0.70, Cpa.g.sc115.33, Cpa.g.sc123.48, Cpa.g.sc13.93, Cpa.g.sc142.36, Cpa.g.sc16.88, Cpa.g.sc169.49, Cpa.g.sc19.280, Cpa.g.sc2.79, Cpa.g.sc2054.1, Cpa.g.sc222.6, Cpa.g.sc276.5, Cpa.g.sc3.515, Cpa.g.sc3096.1, Cpa.g.sc34.126, Cpa.g.sc39.69, Cpa.g.sc43.58, Cpa.g.sc59.66, Cpa.g.sc6.143, Cpa.g.sc6.9, Cpa.g.sc746.2, Cpa.g.sc85.122, Cpa.g.sc87.39

Assembly (1):
Cpa.g.sc81.101

MapMan bin: Cellular respiration > oxidative phosphorylation > NADH dehydrogenase complex
Identifier: 2.4.1
Parent bin: Cellular respiration > oxidative phosphorylation
Child terms with annotated genes: Cellular respiration > oxidative phosphorylation > NADH dehydrogenase complex > module N (electron input) (3); Cellular respiration > oxidative phosphorylation > NADH dehydrogenase complex > module Q (electron output) (2); Cellular respiration > oxidative phosphorylation > NADH dehydrogenase complex > module P (proton translocation) (2); Cellular respiration > oxidative phosphorylation > NADH dehydrogenase complex > non-core modules (24); Cellular respiration > oxidative phosphorylation > NADH dehydrogenase complex > assembly (1)
